One subsystem of Path2Models BMID000000141329, a genome-scale metabolic model of Nectria haematococca (strain 77-13-4 / ATCC MYA-4622 / FGSC 9596 / MPVI): 18 reactions and 15 genes.
The model assigns no subsystems; reactions are grouped by the KEGG pathway of their KEGG reaction, so a group may be only a fragment of its pathway. Arrows are two-way because the pipeline did not curate directions.

1. hexadecanoyl-CoA:NADP+ trans-2-oxidoreductase, EC 1.3.1.38, 1.3.1.8
   H(+) + (E)-hexadec-2-enoyl-CoA + NADPH <-> NADP(+) + palmitoyl-CoA  (intracellular)
   Genes: NECHADRAFT_99584 or NECHADRAFT_105356 or NECHADRAFT_39949 or NECHADRAFT_62379

2. trans-Tetradec-2-enoyl-CoA reductase, EC 1.3.1.38, 1.3.1.8
   H(+) + NADPH + trans-tetradec-2-enoyl-CoA <-> myristoyl-CoA(4-) + NADP(+)  (intracellular)
   Genes: NECHADRAFT_99584 or NECHADRAFT_105356 or NECHADRAFT_39949 or NECHADRAFT_62379

3. trans-Dodec-2-enoyl-CoA reductase, EC 1.3.1.38, 1.3.1.8
   H(+) + NADPH + trans-dodec-2-enoyl-CoA(4-) <-> lauroyl-CoA(4-) + NADP(+)  (intracellular)
   Genes: NECHADRAFT_99584 or NECHADRAFT_105356 or NECHADRAFT_39949 or NECHADRAFT_62379

4. trans-Dec-2-enoyl-CoA reductase, EC 1.3.1.38, 1.3.1.8
   H(+) + trans-dec-2-enoyl-CoA + NADPH <-> decanoyl-CoA + NADP(+)  (intracellular)
   Genes: NECHADRAFT_99584 or NECHADRAFT_105356 or NECHADRAFT_39949 or NECHADRAFT_62379

5. trans-Oct-2-enoyl-CoA reductase, EC 1.3.1.38, 1.3.1.8
   H(+) + NADPH + trans-oct-2-enoyl-CoA <-> octanoyl-CoA(4-) + NADP(+)  (intracellular)
   Genes: NECHADRAFT_99584 or NECHADRAFT_105356 or NECHADRAFT_39949 or NECHADRAFT_62379

6. trans-Hex-2-enoyl-CoA reductase, EC 1.3.1.38, 1.3.1.8
   H(+) + NADPH + trans-hex-2-enoyl-CoA <-> NADP(+) + hexanoyl-CoA  (intracellular)
   Genes: NECHADRAFT_99584 or NECHADRAFT_105356 or NECHADRAFT_39949 or NECHADRAFT_62379

7. (3R)-3-Hydroxyacyl-CoA:NADP+ oxidoreductase, EC 1.1.1.330, 1.1.1.36
   H(+) + NADPH + 3-oxo-fatty acyl-CoA <-> NADP(+) + (R)-3-hydroxyacyl-CoA  (intracellular)
   Genes: NECHADRAFT_47054

8. acyl-CoA:NADP+ 2-oxidoreductase, EC 1.3.1.37, 1.3.1.38, 1.3.1.8, 1.3.1.93
   H(+) + trans-2,3-didehydroacyl-CoA + NADPH <-> acyl-CoA + NADP(+)  (intracellular)
   Genes: NECHADRAFT_98899 or NECHADRAFT_99584

9. acyl-CoA:malonyl-CoA C-acyltransferase (decarboxylating), EC 2.3.1.199
   CoA + CO(2) + 3-oxo-fatty acyl-CoA <-> malonyl-CoA(5-) + acyl-CoA  (intracellular)
   Genes: NECHADRAFT_101623

10. Palmitoyl-CoA hydrolase, EC 3.1.2.2, 3.1.2.22
   H2O + palmitoyl-CoA <-> H(+) + palmitate + CoA  (intracellular)
   Genes: NECHADRAFT_70914 or NECHADRAFT_57078 or NECHADRAFT_59265

11. (S)-3-Hydroxyhexadecanoyl-CoA hydro-lyase, EC 4.2.1.17, 4.2.1.74
   H2O + (E)-hexadec-2-enoyl-CoA <-> (S)-3-hydroxypalmitoyl-CoA  (intracellular)
   Genes: NECHADRAFT_104181

12. (S)-3-Hydroxytetradecanoyl-CoA hydro-lyase, EC 4.2.1.17, 4.2.1.74
   H2O + trans-tetradec-2-enoyl-CoA <-> (S)-3-hydroxytetradecanoyl-CoA  (intracellular)
   Genes: NECHADRAFT_104181

13. (S)-3-Hydroxydodecanoyl-CoA hydro-lyase, EC 4.2.1.17, 4.2.1.74
   H2O + trans-dodec-2-enoyl-CoA(4-) <-> (S)-3-hydroxylauroyl-CoA  (intracellular)
   Genes: NECHADRAFT_104181

14. (S)-Hydroxydecanoyl-CoA hydro-lyase, EC 4.2.1.17, 4.2.1.74
   H2O + trans-dec-2-enoyl-CoA <-> (S)-3-hydroxydecanoyl-CoA  (intracellular)
   Genes: NECHADRAFT_104181

15. (S)-Hydroxyoctanoyl-CoA hydro-lyase, EC 4.2.1.17, 4.2.1.74
   H2O + trans-oct-2-enoyl-CoA <-> (S)-3-hydroxyoctanoyl-CoA  (intracellular)
   Genes: NECHADRAFT_104181

16. (S)-Hydroxyhexanoyl-CoA hydro-lyase, EC 4.2.1.-, 4.2.1.17, 4.2.1.74
   H2O + trans-hex-2-enoyl-CoA <-> (S)-3-hydroxyhexanoyl-CoA  (intracellular)
   Genes: NECHADRAFT_104181

17. (3S)-3-Hydroxyacyl-CoA hydro-lyase, EC 4.2.1.134, 4.2.1.17, 4.2.1.74
   H2O + trans-2,3-didehydroacyl-CoA <-> (S)-3-hydroxyacyl-CoA  (intracellular)
   Genes: NECHADRAFT_38495 or NECHADRAFT_82566 or NECHADRAFT_104181

18. butanoyl-CoA:acetyl-CoA C-butanoyltransferase, EC 2.3.1.155, 2.3.1.16, 2.3.1.9
   CoA + 3-oxohexanoyl-CoA <-> acetyl-CoA(4-) + butanoyl-CoA  (intracellular)
   Genes: NECHADRAFT_75529 or NECHADRAFT_90963

Genes: NECHADRAFT_70914, NECHADRAFT_57078, NECHADRAFT_59265, NECHADRAFT_99584, NECHADRAFT_105356, NECHADRAFT_39949, NECHADRAFT_62379, NECHADRAFT_104181, NECHADRAFT_47054, NECHADRAFT_98899, NECHADRAFT_38495, NECHADRAFT_82566, NECHADRAFT_101623, NECHADRAFT_75529, NECHADRAFT_90963

Subsystem: Fatty acid elongation